EMBL GEMs Arenibacter certesii DSM 19833: Cell Envelope Biosynthesis
Organism: Arenibacter certesii DSM 19833
116 reactions and 40 genes.
The model file names no subsystems; reactions are grouped by the subsystem or pathway that their identifiers have in BiGG, VMH, KEGG or MetaCyc, so a group may be only a fragment of its pathway.

- Acetoacetyl-ACP + H+ + Nicotinamide adenine dinucleotide phosphate - reduced <=> (3R)-3-Hydroxyacyl-[acyl-carrier protein] + Nicotinamide adenine dinucleotide phosphate in the cytosol. 3-oxoacyl-[acyl-carrier-protein] reductase (n-C4:0) (EC 1.1.1.100), encoded by WP_026811878.1 or WP_026813534.1 or WP_026814011.1 or WP_026814700.1 or WP_026815255.1 or WP_026815356.1.
- (3R)-3-Hydroxyacyl-[acyl-carrier protein] => But-2-enoyl-[acyl-carrier protein] + H2O in the cytosol. 3-hydroxyacyl-[acyl-carrier-protein] dehydratase (n-C4:0) (EC 4.2.1.58), encoded by WP_026815045.1.
- But-2-enoyl-[acyl-carrier protein] + H+ + Nicotinamide adenine dinucleotide - reduced => Butyryl-ACP (n-C4:0ACP) + Nicotinamide adenine dinucleotide in the cytosol. Enoyl-[acyl-carrier-protein] reductase (NADH) (n-C4:0) (EC 2.3.1.-), encoded by WP_026812874.1 or WP_026815326.1.
- Butyryl-ACP (n-C4:0ACP) + H+ + Malonyl-[acyl-carrier protein] => 3-Oxohexanoyl-[acyl-carrier protein] + Acyl carrier protein + CO2 in the cytosol. 3-oxoacyl-[acyl-carrier-protein] synthase (n-C6:0) (EC 2.3.1.86), encoded by WP_026811837.1 or WP_026811889.1 or WP_034236236.1.
- 3-Oxohexanoyl-[acyl-carrier protein] + H+ + Nicotinamide adenine dinucleotide phosphate - reduced <=> (R)-3-Hydroxyhexanoyl-[acyl-carrier protein] + Nicotinamide adenine dinucleotide phosphate in the cytosol. 3-oxoacyl-[acyl-carrier-protein] reductase (n-C6:0) (EC 2.3.1.86), encoded by WP_026811878.1 or WP_026813534.1 or WP_026814011.1 or WP_026814700.1 or WP_026815255.1 or WP_026815356.1.
- (R)-3-Hydroxyhexanoyl-[acyl-carrier protein] => H2O + Trans-Hex-2-enoyl-[acyl-carrier protein] in the cytosol. 3-hydroxyacyl-[acyl-carrier-protein] dehydratase (n-C6:0) (EC 4.2.1.59), encoded by WP_026815045.1.
- H+ + Nicotinamide adenine dinucleotide - reduced + Trans-Hex-2-enoyl-[acyl-carrier protein] => Hexanoyl-ACP (n-C6:0ACP) + Nicotinamide adenine dinucleotide in the cytosol. Enoyl-[acyl-carrier-protein] reductase (NADH) (n-C6:0) (EC 2.3.1.-), encoded by WP_026812874.1 or WP_026815326.1.
- H+ + Hexanoyl-ACP (n-C6:0ACP) + Malonyl-[acyl-carrier protein] => 3-Oxooctanoyl-[acyl-carrier protein] + Acyl carrier protein + CO2 in the cytosol. 3-oxoacyl-[acyl-carrier-protein] synthase (n-C8:0) (EC 2.3.1.86), encoded by WP_026811837.1 or WP_026811889.1 or WP_034236236.1.
- 3-Oxooctanoyl-[acyl-carrier protein] + H+ + Nicotinamide adenine dinucleotide phosphate - reduced <=> (R)-3-Hydroxyoctanoyl-[acyl-carrier protein] + Nicotinamide adenine dinucleotide phosphate in the cytosol. 3-oxoacyl-[acyl-carrier-protein] reductase (n-C8:0) (EC 2.3.1.86), encoded by WP_026811878.1 or WP_026813534.1 or WP_026814011.1 or WP_026814700.1 or WP_026815255.1 or WP_026815356.1.
- (R)-3-Hydroxyoctanoyl-[acyl-carrier protein] => H2O + Trans-Oct-2-enoyl-[acyl-carrier protein] in the cytosol. 3-hydroxyacyl-[acyl-carrier-protein] dehydratase (n-C8:0) (EC 4.2.1.59), encoded by WP_026815045.1.
- H+ + Nicotinamide adenine dinucleotide - reduced + Trans-Oct-2-enoyl-[acyl-carrier protein] => Nicotinamide adenine dinucleotide + Octanoyl-ACP (n-C8:0ACP) in the cytosol. Enoyl-[acyl-carrier-protein] reductase (NADH) (n-C8:0) (EC 2.3.1.-), encoded by WP_026812874.1 or WP_026815326.1.
- H+ + Malonyl-[acyl-carrier protein] + Octanoyl-ACP (n-C8:0ACP) => 3-Oxodecanoyl-[acyl-carrier protein] + Acyl carrier protein + CO2 in the cytosol. 3-oxoacyl-[acyl-carrier-protein] synthase (n-C10:0) (EC 2.3.1.86), encoded by WP_026811837.1 or WP_026811889.1 or WP_034236236.1.
- 3-Oxodecanoyl-[acyl-carrier protein] + H+ + Nicotinamide adenine dinucleotide phosphate - reduced <=> (R)-3-Hydroxydecanoyl-[acyl-carrier protein] + Nicotinamide adenine dinucleotide phosphate in the cytosol. 3-oxoacyl-[acyl-carrier-protein] reductase (n-C10:0) (EC 2.3.1.86), encoded by WP_026811878.1 or WP_026813534.1 or WP_026814011.1 or WP_026814700.1 or WP_026815255.1 or WP_026815356.1.
- (R)-3-Hydroxydecanoyl-[acyl-carrier protein] => H2O + Trans-Dec-2-enoyl-[acyl-carrier protein] in the cytosol. 3-hydroxyacyl-[acyl-carrier-protein] dehydratase (n-C10:0) (EC 4.2.1.59), encoded by WP_026815045.1.
- H+ + Nicotinamide adenine dinucleotide - reduced + Trans-Dec-2-enoyl-[acyl-carrier protein] => Decanoyl-ACP (n-C10:0ACP) + Nicotinamide adenine dinucleotide in the cytosol. Enoyl-[acyl-carrier-protein] reductase (NADH) (n-C10:0) (EC 2.3.1.-), encoded by WP_026812874.1 or WP_026815326.1.
- Decanoyl-ACP (n-C10:0ACP) + H+ + Malonyl-[acyl-carrier protein] => 3-Oxododecanoyl-[acyl-carrier protein] + Acyl carrier protein + CO2 in the cytosol. 3-oxoacyl-[acyl-carrier-protein] synthase (n-C12:0) (EC 2.3.1.86), encoded by WP_026811837.1 or WP_026811889.1 or WP_034236236.1.
- 3-Oxododecanoyl-[acyl-carrier protein] + H+ + Nicotinamide adenine dinucleotide phosphate - reduced <=> (R)-3-Hydroxydodecanoyl-[acyl-carrier protein] + Nicotinamide adenine dinucleotide phosphate in the cytosol. 3-oxoacyl-[acyl-carrier-protein] reductase (n-C12:0) (EC 2.3.1.86), encoded by WP_026811878.1 or WP_026813534.1 or WP_026814011.1 or WP_026814700.1 or WP_026815255.1 or WP_026815356.1.
- (R)-3-Hydroxydodecanoyl-[acyl-carrier protein] => H2O + Trans-Dodec-2-enoyl-[acyl-carrier protein] in the cytosol. 3-hydroxyacyl-[acyl-carrier-protein] dehydratase (n-C12:0) (EC 4.2.1.59), encoded by WP_026815045.1.
- H+ + Nicotinamide adenine dinucleotide - reduced + Trans-Dodec-2-enoyl-[acyl-carrier protein] => Dodecanoyl-ACP (n-C12:0ACP) + Nicotinamide adenine dinucleotide in the cytosol. Enoyl-[acyl-carrier-protein] reductase (NADH) (n-C12:0) (EC 2.3.1.-), encoded by WP_026812874.1 or WP_026815326.1.
- Dodecanoyl-ACP (n-C12:0ACP) + H+ + Malonyl-[acyl-carrier protein] => 3-Oxotetradecanoyl-[acyl-carrier protein] + Acyl carrier protein + CO2 in the cytosol. 3-oxoacyl-[acyl-carrier-protein] synthase (n-C14:0) (EC 2.3.1.86), encoded by WP_026811837.1 or WP_026811889.1 or WP_034236236.1.
- 3-Oxotetradecanoyl-[acyl-carrier protein] + H+ + Nicotinamide adenine dinucleotide phosphate - reduced <=> (R)-3-Hydroxytetradecanoyl-[acyl-carrier protein] + Nicotinamide adenine dinucleotide phosphate in the cytosol. 3-oxoacyl-[acyl-carrier-protein] reductase (n-C14:0) (EC 2.3.1.86), encoded by WP_026811878.1 or WP_026813534.1 or WP_026814011.1 or WP_026814700.1 or WP_026815255.1 or WP_026815356.1.
- (R)-3-Hydroxytetradecanoyl-[acyl-carrier protein] => H2O + Trans-Tetradec-2-enoyl-[acyl-carrier protein] in the cytosol. 3-hydroxyacyl-[acyl-carrier-protein] dehydratase (n-C14:0) (EC 4.2.1.59), encoded by WP_026815045.1.
- H+ + Nicotinamide adenine dinucleotide - reduced + Trans-Tetradec-2-enoyl-[acyl-carrier protein] => Myristoyl-ACP (n-C14:0ACP) + Nicotinamide adenine dinucleotide in the cytosol. Enoyl-[acyl-carrier-protein] reductase (NADH) (n-C14:0) (EC 2.3.1.-), encoded by WP_026812874.1 or WP_026815326.1.
- H+ + Malonyl-[acyl-carrier protein] + Myristoyl-ACP (n-C14:0ACP) => 3-Oxohexadecanoyl-[acyl-carrier protein] + Acyl carrier protein + CO2 in the cytosol. 3-oxoacyl-[acyl-carrier-protein] synthase (n-C16:0) (EC 2.3.1.86), encoded by WP_026811837.1 or WP_026811889.1 or WP_034236236.1.
- 3-Oxohexadecanoyl-[acyl-carrier protein] + H+ + Nicotinamide adenine dinucleotide phosphate - reduced <=> R-3-hydroxypalmitoyl-[acyl-carrier protein] + Nicotinamide adenine dinucleotide phosphate in the cytosol. 3-oxoacyl-[acyl-carrier-protein] reductase (n-C16:0) (EC 2.3.1.86), encoded by WP_026811878.1 or WP_026813534.1 or WP_026814011.1 or WP_026814700.1 or WP_026815255.1 or WP_026815356.1.
- R-3-hydroxypalmitoyl-[acyl-carrier protein] => H2O + Trans-Hexadec-2-enoyl-[acyl-carrier protein] in the cytosol. 3-hydroxyacyl-[acyl-carrier-protein] dehydratase (n-C16:0) (EC 4.2.1.59), encoded by WP_026815045.1.
- H+ + Nicotinamide adenine dinucleotide - reduced + Trans-Hexadec-2-enoyl-[acyl-carrier protein] => Nicotinamide adenine dinucleotide + Palmitoyl-ACP (n-C16:0ACP) in the cytosol. Enoyl-[acyl-carrier-protein] reductase (NADH) (n-C16:0) (EC 1.3.1.9), encoded by WP_026812874.1 or WP_026815326.1.
- H+ + Malonyl-[acyl-carrier protein] + Palmitoyl-ACP (n-C16:0ACP) => 3-Oxooctadecanoyl-[acyl-carrier protein] + Acyl carrier protein + CO2 in the cytosol. 3-oxoacyl-[acyl-carrier-protein] synthase (n-C18:0) (EC 2.3.1.41), encoded by WP_026811837.1 or WP_026811889.1 or WP_034236236.1.
- 3-Oxooctadecanoyl-[acyl-carrier protein] + H+ + Nicotinamide adenine dinucleotide phosphate - reduced <=> (R)-3-Hydroxyoctadecanoyl-[acyl-carrier protein] + Nicotinamide adenine dinucleotide phosphate in the cytosol. 3-oxoacyl-[acyl-carrier-protein] reductase (n-C18:0) (EC 1.1.1.100), encoded by WP_026811878.1 or WP_026813534.1 or WP_026814011.1 or WP_026814700.1 or WP_026815255.1 or WP_026815356.1.
- (R)-3-Hydroxyoctadecanoyl-[acyl-carrier protein] => H2O + Trans-octadec-2-enoyl-[acyl-carrier protein] in the cytosol. 3-hydroxyacyl-[acyl-carrier-protein] dehydratase (n-C18:0) (EC 4.2.1.61), encoded by WP_026815045.1.
- H+ + Nicotinamide adenine dinucleotide - reduced + Trans-octadec-2-enoyl-[acyl-carrier protein] => Nicotinamide adenine dinucleotide + Octadecanoyl-ACP (n-C18:0ACP) in the cytosol. Enoyl-[acyl-carrier-protein] reductase (NADH) (n-C18:0) (EC 1.3.1.9), encoded by WP_026812874.1 or WP_026815326.1.
- H+ + Nicotinamide adenine dinucleotide phosphate - reduced + Trans-octadec-2-enoyl-[acyl-carrier protein] => Nicotinamide adenine dinucleotide phosphate + Octadecanoyl-ACP (n-C18:0ACP) in the cytosol. Enoyl-[acyl-carrier-protein] reductase (NADPH) (n-C18:0) (EC 1.3.1.10), encoded by WP_026815326.1.
- Acyl carrier protein + ATP + Tetradecanoate (n-C14:0) => AMP + Myristoyl-ACP (n-C14:0ACP) + Diphosphate in the cytosol. Acyl-[acyl-carrier-protein] synthetase (n-C14:0) (EC 6.2.1.20), no gene assigned.
- H2O + Myristoyl-ACP (n-C14:0ACP) => Acyl carrier protein + H+ + Tetradecanoate (n-C14:0) in the cytosol. Fatty-acyl-ACP hydrolase (EC 3.1.2.14), encoded by WP_026813029.1.
- Acyl carrier protein + ATP + Tetradecenoate (n-C14:1) => AMP + Diphosphate + Cis-tetradec-7-enoyl-[acyl-carrier protein] (n-C14:1) in the cytosol. Acyl-[acyl-carrier-protein] synthetase  (n-C14:1) (EC 6.2.1.20), no gene assigned.
- H+ + Malonyl-[acyl-carrier protein] + Cis-tetradec-7-enoyl-[acyl-carrier protein] (n-C14:1) => 3-oxo-cis-palm-9-eoyl-[acyl-carrier protein] + Acyl carrier protein + CO2 in the cytosol. 3-oxoacyl-[acyl-carrier-protein] synthase (n-C16:1) (EC 2.3.1.41), encoded by WP_026811837.1 or WP_026811889.1 or WP_034236236.1.
- 3-oxo-cis-palm-9-eoyl-[acyl-carrier protein] + H+ + Nicotinamide adenine dinucleotide phosphate - reduced => (R)-3-hydroxy-cis-palm-9-eoyl-[acyl-carrier protein] + Nicotinamide adenine dinucleotide phosphate in the cytosol. 3-oxoacyl-[acyl-carrier-protein] reductase (n-C16:1) (EC 1.1.1.100), encoded by WP_026811878.1 or WP_026813534.1 or WP_026814011.1 or WP_026814700.1 or WP_026815255.1 or WP_026815356.1.
- (R)-3-hydroxy-cis-palm-9-eoyl-[acyl-carrier protein] => H2O + Trans-3-cis-9-palmitoleoyl-[acyl-carrier protein] in the cytosol. 3-hydroxyacyl-[acyl-carrier-protein] dehydratase (n-C16:1) (EC 4.2.1.61), encoded by WP_026815045.1.
- H+ + Nicotinamide adenine dinucleotide - reduced + Trans-3-cis-9-palmitoleoyl-[acyl-carrier protein] => Cis-hexadec-9-enoyl-[acyl-carrier protein] (n-C16:1) + Nicotinamide adenine dinucleotide in the cytosol. Enoyl-[acyl-carrier-protein] reductase (NADH) (n-C16:1) (EC 1.3.1.9), encoded by WP_026812874.1 or WP_026815326.1.
- H+ + Cis-hexadec-9-enoyl-[acyl-carrier protein] (n-C16:1) + Malonyl-[acyl-carrier protein] => 3-oxo-cis-vacc-11-enoyl-[acyl-carrier protein] + Acyl carrier protein + CO2 in the cytosol. 3-oxoacyl-[acyl-carrier-protein] synthase (n-C18:1) (EC 2.3.1.179), encoded by WP_026811837.1 or WP_026811889.1 or WP_034236236.1.
- 3-oxo-cis-vacc-11-enoyl-[acyl-carrier protein] + H+ + Nicotinamide adenine dinucleotide phosphate - reduced => (R)-3-hydroxy-cis-vacc-11-enoyl-[acyl-carrier protein] + Nicotinamide adenine dinucleotide phosphate in the cytosol. 3-oxoacyl-[acyl-carrier-protein] reductase (n-C18:1) (EC 1.1.1.100), encoded by WP_026811878.1 or WP_026813534.1 or WP_026814011.1 or WP_026814700.1 or WP_026815255.1 or WP_026815356.1.
- (R)-3-hydroxy-cis-vacc-11-enoyl-[acyl-carrier protein] => H2O + Trans-3-cis-11-vacceoyl-[acyl-carrier protein] in the cytosol. 3-hydroxyacyl-[acyl-carrier-protein] dehydratase (n-C18:1) (EC 4.2.1.61), encoded by WP_026815045.1.
- H+ + Nicotinamide adenine dinucleotide - reduced + Trans-3-cis-11-vacceoyl-[acyl-carrier protein] => Nicotinamide adenine dinucleotide + Cis-octadec-11-enoyl-[acyl-carrier protein] (n-C18:1) in the cytosol. Enoyl-[acyl-carrier-protein] reductase (NADH) (n-C18:1) (EC 1.3.1.9), encoded by WP_026812874.1 or WP_026815326.1.
- H+ + Nicotinamide adenine dinucleotide phosphate - reduced + Trans-3-cis-11-vacceoyl-[acyl-carrier protein] => Nicotinamide adenine dinucleotide phosphate + Cis-octadec-11-enoyl-[acyl-carrier protein] (n-C18:1) in the cytosol. Enoyl-[acyl-carrier-protein] reductase (NADPH) (n-C18:1) (EC 1.3.1.10), encoded by WP_026815326.1.
- Acyl carrier protein + ATP + Hexadecenoate (n-C16:1) => AMP + Cis-hexadec-9-enoyl-[acyl-carrier protein] (n-C16:1) + Diphosphate in the cytosol. Acyl-[acyl-carrier-protein] synthetase  (n-C16:1), no gene assigned.
- H2O + Cis-hexadec-9-enoyl-[acyl-carrier protein] (n-C16:1) => Acyl carrier protein + H+ + Hexadecenoate (n-C16:1) in the cytosol. Fatty-acyl-ACP hydrolase (EC 3.1.2.14), encoded by WP_026813029.1.
- Acyl carrier protein + ATP + Octadecenoate (n-C18:1) => AMP + Cis-octadec-11-enoyl-[acyl-carrier protein] (n-C18:1) + Diphosphate in the cytosol. Acyl-[acyl-carrier-protein] synthetase  (n-C18:1), no gene assigned.
- Acyl carrier protein + ATP + Octadecanoate (n-C18:0) => AMP + Octadecanoyl-ACP (n-C18:0ACP) + Diphosphate in the cytosol. Acyl-[acyl-carrier-protein] synthetase  (n-C18:0) (EC 6.2.1.20), no gene assigned.
- Acyl carrier protein + ATP + Dodecanoate (n-C12:0) => AMP + Dodecanoyl-ACP (n-C12:0ACP) + Diphosphate in the cytosol. Acyl-[acyl-carrier-protein] synthetase  (n-C12:0) (EC 6.2.1.), no gene assigned.
- Dodecanoyl-ACP (n-C12:0ACP) + H2O => Acyl carrier protein + Dodecanoate (n-C12:0) + H+ in the cytosol. Fatty-acyl-ACP hydrolase (EC 3.1.2.21), encoded by WP_026813029.1.
- Acyl carrier protein + ATP + Decanoate (n-C10:0) => AMP + Decanoyl-ACP (n-C10:0ACP) + Diphosphate in the cytosol. Acyl-[acyl-carrier-protein] synthetase  (n-C10:0) (EC 6.2.1.20), no gene assigned.
- Decanoyl-ACP (n-C10:0ACP) + H2O => Acyl carrier protein + Decanoate (n-C10:0) + H+ in the cytosol. Fatty-acyl-ACP hydrolase (EC 3.1.2.21), encoded by WP_026813029.1.
- H+ + Nicotinamide adenine dinucleotide phosphate - reduced + Trans-3-cis-9-palmitoleoyl-[acyl-carrier protein] => Cis-hexadec-9-enoyl-[acyl-carrier protein] (n-C16:1) + Nicotinamide adenine dinucleotide phosphate in the cytosol. Enoyl-[acyl-carrier-protein] reductase (NADPH) (n-C16:1) (EC 1.3.1.10), encoded by WP_026815326.1.
- H2O + Cis-tetradec-7-enoyl-[acyl-carrier protein] (n-C14:1) => Acyl carrier protein + H+ + Tetradecenoate (n-C14:1) in the cytosol. Fatty-acyl-ACP hydrolase (EC 3.1.2.14), encoded by WP_026813029.1.
- H2O + Palmitoyl-ACP (n-C16:0ACP) => Acyl carrier protein + H+ + Hexadecanoate (n-C16:0) in the cytosol. Fatty-acyl-ACP hydrolase (EC 3.1.2.14), encoded by WP_026813029.1.
- H+ + Nicotinamide adenine dinucleotide phosphate - reduced + Trans-Hexadec-2-enoyl-[acyl-carrier protein] => Nicotinamide adenine dinucleotide phosphate + Palmitoyl-ACP (n-C16:0ACP) in the cytosol. Enoyl-[acyl-carrier-protein] reductase (NADPH) (n-C16:0) (EC 1.3.1.10), encoded by WP_026815326.1.
- H+ + Nicotinamide adenine dinucleotide phosphate - reduced + Trans-Tetradec-2-enoyl-[acyl-carrier protein] => Myristoyl-ACP (n-C14:0ACP) + Nicotinamide adenine dinucleotide phosphate in the cytosol. Enoyl-[acyl-carrier-protein] reductase (NADPH) (n-C14:0) (EC 2.3.1.86), encoded by WP_026815326.1.
- H+ + Nicotinamide adenine dinucleotide phosphate - reduced + Trans-Dodec-2-enoyl-[acyl-carrier protein] => Dodecanoyl-ACP (n-C12:0ACP) + Nicotinamide adenine dinucleotide phosphate in the cytosol. Enoyl-[acyl-carrier-protein] reductase (NADPH) (n-C12:0) (EC 2.3.1.86), encoded by WP_026815326.1.
- H+ + Nicotinamide adenine dinucleotide phosphate - reduced + Trans-Dec-2-enoyl-[acyl-carrier protein] => Decanoyl-ACP (n-C10:0ACP) + Nicotinamide adenine dinucleotide phosphate in the cytosol. Enoyl-[acyl-carrier-protein] reductase (NADPH) (n-C10:0) (EC 2.3.1.86), encoded by WP_026815326.1.
- Trans-Dec-2-enoyl-[acyl-carrier protein] <=> Cis-dec-3-enoyl-[acyl-carrier protein] (n-C10:1) in the cytosol. Trans-2-decenoyl-ACP isomerase, encoded by WP_026815045.1.
- Cis-dec-3-enoyl-[acyl-carrier protein] (n-C10:1) + H+ + Malonyl-[acyl-carrier protein] => 3-oxo-cis-dodec-5-enoyl-[acyl-carrier protein] + Acyl carrier protein + CO2 in the cytosol. 3-oxoacyl-[acyl-carrier-protein] synthase (n-C12:1) (EC 2.3.1.41), encoded by WP_026811837.1 or WP_026811889.1 or WP_034236236.1.
- 3-oxo-cis-dodec-5-enoyl-[acyl-carrier protein] + H+ + Nicotinamide adenine dinucleotide phosphate - reduced => (R)-3-hydroxy-cis-dodec-5-enoyl-[acyl-carrier protein] + Nicotinamide adenine dinucleotide phosphate in the cytosol. 3-oxoacyl-[acyl-carrier-protein] reductase (n-C12:1) (EC 1.1.1.100), encoded by WP_026811878.1 or WP_026813534.1 or WP_026814011.1 or WP_026814700.1 or WP_026815255.1 or WP_026815356.1.
- (R)-3-hydroxy-cis-dodec-5-enoyl-[acyl-carrier protein] => H2O + Trans-3-cis-5-dodecenoyl-[acyl-carrier protein] in the cytosol. 3-hydroxyacyl-[acyl-carrier-protein] dehydratase (n-C12:1) (EC 4.2.1.61), encoded by WP_026815045.1.
- H+ + Nicotinamide adenine dinucleotide - reduced + Trans-3-cis-5-dodecenoyl-[acyl-carrier protein] => Cis-dodec-5-enoyl-[acyl-carrier protein] (n-C12:1) + Nicotinamide adenine dinucleotide in the cytosol. Enoyl-[acyl-carrier-protein] reductase (NADH) (n-C12:1) (EC 1.3.1.9), encoded by WP_026812874.1 or WP_026815326.1.
- Cis-dodec-5-enoyl-[acyl-carrier protein] (n-C12:1) + H+ + Malonyl-[acyl-carrier protein] => 3-oxo-cis-myristol-7-eoyl-[acyl-carrier protein] + Acyl carrier protein + CO2 in the cytosol. 3-oxoacyl-[acyl-carrier-protein] synthase (n-C14:1) (EC 2.3.1.41), encoded by WP_026811837.1 or WP_026811889.1 or WP_034236236.1.
- 3-oxo-cis-myristol-7-eoyl-[acyl-carrier protein] + H+ + Nicotinamide adenine dinucleotide phosphate - reduced => (R)-3-hydroxy-cis-myristol-7-eoyl-[acyl-carrier protein] + Nicotinamide adenine dinucleotide phosphate in the cytosol. 3-oxoacyl-[acyl-carrier-protein] reductase (n-C14:1) (EC 1.1.1.100), encoded by WP_026811878.1 or WP_026813534.1 or WP_026814011.1 or WP_026814700.1 or WP_026815255.1 or WP_026815356.1.
- (R)-3-hydroxy-cis-myristol-7-eoyl-[acyl-carrier protein] => H2O + Trans-3-cis-7-myristoleoyl-[acyl-carrier protein] in the cytosol. 3-hydroxyacyl-[acyl-carrier-protein] dehydratase (n-C14:1) (EC 4.2.1.61), encoded by WP_026815045.1.
- H+ + Nicotinamide adenine dinucleotide - reduced + Trans-3-cis-7-myristoleoyl-[acyl-carrier protein] => Nicotinamide adenine dinucleotide + Cis-tetradec-7-enoyl-[acyl-carrier protein] (n-C14:1) in the cytosol. Enoyl-[acyl-carrier-protein] reductase (NADH) (n-C14:1) (EC 1.3.1.9), encoded by WP_026812874.1 or WP_026815326.1.
- H+ + Nicotinamide adenine dinucleotide phosphate - reduced + Trans-3-cis-7-myristoleoyl-[acyl-carrier protein] => Nicotinamide adenine dinucleotide phosphate + Cis-tetradec-7-enoyl-[acyl-carrier protein] (n-C14:1) in the cytosol. Enoyl-[acyl-carrier-protein] reductase (NADPH) (n-C14:1) (EC 1.3.1.10), encoded by WP_026815326.1.
- H+ + Nicotinamide adenine dinucleotide phosphate - reduced + Trans-3-cis-5-dodecenoyl-[acyl-carrier protein] => Cis-dodec-5-enoyl-[acyl-carrier protein] (n-C12:1) + Nicotinamide adenine dinucleotide phosphate in the cytosol. Enoyl-[acyl-carrier-protein] reductase (NADPH) (n-C12:1) (EC 1.3.1.10), encoded by WP_026815326.1.
- H2O + Octanoyl-ACP (n-C8:0ACP) => Acyl carrier protein + H+ + Octanoate (n-C8:0) in the cytosol. Fatty-acyl-ACP hydrolase (EC 3.1.2.21), encoded by WP_026813029.1.
- H+ + Nicotinamide adenine dinucleotide phosphate - reduced + Trans-Oct-2-enoyl-[acyl-carrier protein] => Nicotinamide adenine dinucleotide phosphate + Octanoyl-ACP (n-C8:0ACP) in the cytosol. Enoyl-[acyl-carrier-protein] reductase (NADPH) (n-C8:0) (EC 2.3.1.86), encoded by WP_026815326.1.
- H+ + Nicotinamide adenine dinucleotide phosphate - reduced + Trans-Hex-2-enoyl-[acyl-carrier protein] => Hexanoyl-ACP (n-C6:0ACP) + Nicotinamide adenine dinucleotide phosphate in the cytosol. Enoyl-[acyl-carrier-protein] reductase (NADPH) (n-C6:0) (EC 2.3.1.86), encoded by WP_026815326.1.
- But-2-enoyl-[acyl-carrier protein] + H+ + Nicotinamide adenine dinucleotide phosphate - reduced => Butyryl-ACP (n-C4:0ACP) + Nicotinamide adenine dinucleotide phosphate in the cytosol. Enoyl-[acyl-carrier-protein] reductase (NADPH) (n-C4:0) (EC 2.3.1.86), encoded by WP_026815326.1.
- 2 D-Alanine + ATP <=> ADP + D-Alanyl-D-alanine + H+ + Phosphate in the cytosol. D-alanine-D-alanine ligase (reversible) (EC 6.3.2.4), encoded by WP_026813519.1.
- D-Alanyl-D-alanine + ATP + UDP-N-acetylmuramoyl-L-alanyl-D-gamma-glutamyl-meso-2,6-diaminopimelate => ADP + H+ + Phosphate + UDP-N-acetylmuramoyl-L-alanyl-D-glutamyl-meso-2,6-diaminopimeloyl-D-alanyl-D-alanine in the cytosol. UDP-N-acetylmuramoyl-L-alanyl-D-glutamyl-meso-2,6-diaminopimeloyl-D-alanyl-D-alanine synthetase (EC 6.3.2.10), encoded by WP_026812319.1.
- Undecaprenyl phosphate + UDP-N-acetylmuramoyl-L-alanyl-D-glutamyl-meso-2,6-diaminopimeloyl-D-alanyl-D-alanine => Undecaprenyl-diphospho-N-acetylmuramoyl-L-alanyl-D-glutamyl-meso-2,6-diaminopimeloyl-D-alanyl-D-alanine + UMP in the cytosol. Phospho-N-acetylmuramoyl-pentapeptide-transferase (meso-2,6-diaminopimelate) (EC 2.7.8.13), encoded by WP_026814816.1.
- UDP-N-acetyl-D-glucosamine + Undecaprenyl-diphospho-N-acetylmuramoyl-L-alanyl-D-glutamyl-meso-2,6-diaminopimeloyl-D-alanyl-D-alanine => H+ + Undecaprenyl-diphospho-N-acetylmuramoyl-(N-acetylglucosamine)-L-ala-D-glu-meso-2,6-diaminopimeloyl-D-ala-D-ala + UDP in the cytosol. UDP-N-acetylglucosamine-N-acetylmuramyl-(pentapeptide)pyrophosphoryl-undecaprenol N-acetylglucosamine transferase (EC 2.4.1.227), encoded by WP_026814813.1.
- Ethanolamine => Acetaldehyde + Ammonium in the cytosol. Ethanolamine ammonia-lyase (EC 4.3.1.7), no gene assigned.
- Decanoyl-CoA (n-C10:0CoA) + H2O => Coenzyme A + Decanoate (n-C10:0) + H+ in the cytosol. Fatty-acid-CoA thioesterase (decanoate) (EC 3.1.2.2), encoded by WP_026815203.1.
- H2O + Tetradecanoyl-CoA (n-C14:0CoA) => Coenzyme A + H+ + Tetradecanoate (n-C14:0) in the cytosol. Fatty-acid-CoA thioesterase (tetradecanoate) (EC 3.1.2.2), encoded by WP_026813588.1 or WP_026815203.1.
- H2O + Palmitoyl-CoA (n-C16:0CoA) => Coenzyme A + H+ + Hexadecanoate (n-C16:0) in the cytosol. Fatty-acid-CoA thioesterase (hexadecanoate) (EC 3.1.2.22), encoded by WP_026813588.1 or WP_026815203.1.
- H2O + Stearoyl-CoA (n-C18:0CoA) => Coenzyme A + H+ + Octadecanoate (n-C18:0) in the cytosol. Fatty-acid-CoA thioesterase (octadecanoate) (EC 3.1.2.2), encoded by WP_026815203.1.
- H2O + Octadecenoyl-CoA (n-C18:1CoA) => Coenzyme A + H+ + Octadecenoate (n-C18:1) in the cytosol. Fatty-acid-CoA thioesterase (octadecenoate), encoded by WP_026815203.1.
- H2O + Hexanoyl-CoA (n-C6:0CoA) => Coenzyme A + H+ + Hexanoate (n-C6:0) in the cytosol. Fatty-acid-CoA thioesterase (hexanoate), encoded by WP_026815203.1.
- H2O + Octanoyl-CoA (n-C8:0CoA) => Coenzyme A + H+ + Octanoate (n-C8:0) in the cytosol. Fatty-acid-CoA thioesterase (octanoate), encoded by WP_026815203.1.
- ATP [cytosol] + Coenzyme A [cytosol] + Dodecanoate (n-C12:0) [periplasm] + H+ [periplasm] => AMP [cytosol] + Dodecanoyl-CoA (n-C12:0CoA) [cytosol] + H+ [cytosol] + Diphosphate [cytosol]. Fatty-acid-CoA ligase (dodecanoate transport via vectoral Co-A coupling), no gene assigned.
- Dodecanoyl-CoA (n-C12:0CoA) + H2O => Coenzyme A + Dodecanoate (n-C12:0) + H+ in the cytosol. Fatty-acid-CoA thioesterase (dodecanoate) (EC 3.1.2.2), encoded by WP_026815203.1.
- ATP [cytosol] + Coenzyme A [cytosol] + H+ [periplasm] + Tetradecenoate (n-C14:1) [periplasm] => AMP [cytosol] + H+ [cytosol] + Diphosphate [cytosol] + Tetradecenoyl-CoA (n-C14:1CoA) [cytosol]. Fatty-acid-CoA ligase (tetradecenoate transport via vectoral Co-A coupling), no gene assigned.
- H2O + Tetradecenoyl-CoA (n-C14:1CoA) => Coenzyme A + H+ + Tetradecenoate (n-C14:1) in the cytosol. Fatty-acid-CoA thioesterase (tetradecenoate), encoded by WP_026815203.1.
- ATP [cytosol] + Coenzyme A [cytosol] + H+ [periplasm] + Hexadecenoate (n-C16:1) [periplasm] => AMP [cytosol] + H+ [cytosol] + Hexadecenoyl-CoA (n-C16:1CoA) [cytosol] + Diphosphate [cytosol]. Fatty-acid-CoA ligase (hexadecenoate transport via vectoral Co-A coupling), no gene assigned.
- H2O + Hexadecenoyl-CoA (n-C16:1CoA) => Coenzyme A + H+ + Hexadecenoate (n-C16:1) in the cytosol. Fatty-acid-CoA thioesterase (hexadecenoate), encoded by WP_026813588.1 or WP_026815203.1.
- Acetyl-CoA + D-Glucosamine 1-phosphate => N-Acetyl-D-glucosamine 1-phosphate + Coenzyme A + H+ in the cytosol. Glucosamine-1-phosphate N-acetyltransferase (EC 2.3.1.157), encoded by WP_026812630.1.
- N-Acetyl-D-glucosamine 1-phosphate + H+ + UTP => Diphosphate + UDP-N-acetyl-D-glucosamine in the cytosol. UDP-N-acetylglucosamine diphosphorylase (EC 2.7.7.23), encoded by WP_026812630.1.
- UDP-N-acetyl-D-glucosamine + Undecaprenyl phosphate => UMP + Undecaprenyl diphospho N-acetyl-glucosamine in the cytosol. UDP-N-acetylglucosamine:undecaprenylphosphate N-acetylglucosamine -1-phosphate transferase, encoded by WP_084419011.1.
- Phosphoenolpyruvate + UDP-N-acetyl-D-glucosamine => Phosphate + UDP-N-acetyl-3-O-(1-carboxyvinyl)-D-glucosamine in the cytosol. UDP-N-acetylglucosamine 1-carboxyvinyltransferase (EC 2.5.1.7), encoded by WP_026812967.1.
- H+ + Nicotinamide adenine dinucleotide phosphate - reduced + UDP-N-acetyl-3-O-(1-carboxyvinyl)-D-glucosamine => Nicotinamide adenine dinucleotide phosphate + UDP-N-acetylmuramate in the cytosol. UDP-N-acetylenolpyruvoylglucosamine reductase (EC 1.3.1.98), encoded by WP_026813544.1.
- L-Alanine + ATP + UDP-N-acetylmuramate => ADP + H+ + Phosphate + UDP-N-acetylmuramoyl-L-alanine in the cytosol. UDP-N-acetylmuramoyl-L-alanine synthetase (EC 6.3.2.8), encoded by WP_026812289.1 or WP_026814812.1.
- ATP + D-Glutamate + UDP-N-acetylmuramoyl-L-alanine => ADP + H+ + Phosphate + UDP-N-acetylmuramoyl-L-alanyl-D-glutamate in the cytosol. UDP-N-acetylmuramoyl-L-alanyl-D-glutamate synthetase (EC 6.3.2.9), encoded by WP_026814815.1.
- Meso-2,6-Diaminoheptanedioate + ATP + UDP-N-acetylmuramoyl-L-alanyl-D-glutamate => ADP + H+ + Phosphate + UDP-N-acetylmuramoyl-L-alanyl-D-gamma-glutamyl-meso-2,6-diaminopimelate in the cytosol. UDP-N-acetylmuramoyl-L-alanyl-D-glutamyl-meso-2,6-diaminopimelate synthetase (EC 6.3.2.13), encoded by WP_026814817.1.
- DTTP + D-Glucose 1-phosphate + H+ => DTDPglucose + Diphosphate in the cytosol. Glucose-1-phosphate thymidylyltransferase (EC 2.7.7.24), encoded by WP_026813638.1.
- DTDPglucose => DTDP-4-dehydro-6-deoxy-D-glucose + H2O in the cytosol. DTDPglucose 4,6-dehydratase (EC 4.2.1.46), encoded by WP_026813637.1 or WP_026814491.1.
- DTDP-4-dehydro-6-deoxy-D-glucose => DTDP-4-dehydro-6-deoxy-L-mannose in the cytosol. DTDP-4-dehydrorhamnose 3,5-epimerase (EC 5.1.3.13), encoded by WP_026813639.1.
- DTDP-4-dehydro-6-deoxy-L-mannose + H+ + Nicotinamide adenine dinucleotide phosphate - reduced => DTDP-L-rhamnose + Nicotinamide adenine dinucleotide phosphate in the cytosol. DTDP-4-dehydrorhamnose reductase (EC 1.1.1.133), encoded by WP_034235298.1.
- D-Glucose 1-phosphate + H+ + UTP => Diphosphate + UDPglucose in the cytosol. UTP-glucose-1-phosphate uridylyltransferase (irreversible) (EC 2.7.7.9), encoded by WP_026813388.1.
- H2O + 2 Nicotinamide adenine dinucleotide + UDPglucose => 3 H+ + 2 Nicotinamide adenine dinucleotide - reduced + UDP-D-glucuronate in the cytosol. UDPglucose 6-dehydrogenase (EC 1.1.1.22), encoded by WP_026814897.1.
- D-Fructose 6-phosphate + L-Glutamine => D-Glucosamine 6-phosphate + L-Glutamate in the cytosol. Glutamine-fructose-6-phosphate transaminase (EC 2.6.1.16), encoded by WP_026814713.1.
- D-Glucosamine 1-phosphate <=> D-Glucosamine 6-phosphate in the cytosol. Phosphoglucosamine mutase (EC 5.4.2.10), no gene assigned.
- D-Glutamate <=> L-Glutamate in the cytosol. Glutamate racemase (EC 5.1.1.3), encoded by WP_026813744.1.
- H2O + Undecaprenyl diphosphate => H+ + Phosphate + Undecaprenyl phosphate in the cytosol. Undecaprenyl-diphosphatase, encoded by WP_026814939.1.
- Undecaprenyl phosphate + Uridine 5''-diphospho-{beta}-4-deoxy-4-amino-L-arabinose => Undecaprenyl phosphate-4-amino-4-deoxy-L-arabinose + UDP in the cytosol. Undecaprenyl phosphate 4-amino-4-deoxy L-arabinose synthase, encoded by WP_026812633.1.
- H2O + Undecaprenyl diphosphate => H+ + Phosphate + Undecaprenyl phosphate in the extracellular space. Undecaprenyl-diphosphatase (periplasm), encoded by WP_026814939.1.
- H2O + Undecaprenyl diphosphate => H+ + Phosphate + Undecaprenyl phosphate in the periplasm. Undecaprenyl-diphosphatase (periplasm), encoded by WP_026814939.1.
- UDPgalactose => UDP-D-galacto-1,4-furanose in the cytosol. UDPgalactopyranose mutase (EC 5.4.99.9), no gene assigned.
- GDP-D-mannose + H2O => GMP + 2 H+ + D-Mannose 1-phosphate in the cytosol. GDP-mannose phyrophosphatase (EC 3.6.1.21), encoded by WP_026812825.1.
- GDP + H+ + D-Mannose 1-phosphate => GDP-D-mannose + Phosphate in the cytosol. Mannose-1-phosphate guanylyltransferase (GDP) (EC 2.7.7.22), encoded by WP_026812311.1.

Genes: WP_026815045.1, WP_026811878.1, WP_026813534.1, WP_026814011.1, WP_026814700.1, WP_026815255.1, WP_026815356.1, WP_026811837.1, WP_026811889.1, WP_034236236.1, WP_084419011.1, WP_026813519.1, WP_026812874.1, WP_026815326.1, WP_026813029.1, WP_026815203.1, WP_026813588.1, WP_026812630.1, WP_026813638.1, WP_026813388.1, WP_026812825.1, WP_026814713.1, WP_026813744.1, WP_026812311.1, WP_026814816.1, WP_026813639.1, WP_034235298.1, WP_026813637.1, WP_026814491.1, WP_026814817.1, WP_026812967.1, WP_026814813.1, WP_026814815.1, WP_026812289.1, WP_026814812.1, WP_026813544.1, WP_026814939.1, WP_026814897.1, WP_026812319.1, WP_026812633.1